Tryptophan metabolism in unclassified Candidatus Gastranaerophilales (metagenomic species pangenome msp_1095)
Subsystem of Gut microbiome atlas model msp_1095, a genome-scale metabolic model of unclassified Candidatus Gastranaerophilales (metagenomic species pangenome msp_1095). It holds 6 reactions.
The model file names no subsystems; reactions are grouped by the subsystem or pathway that their identifiers have in BiGG, VMH, KEGG or MetaCyc, so a group may be only a fragment of its pathway.

- H2O + Formylanthranilate ⇌ Formate + H+ + Anthranilate in the cytosol. N-Formylanthranilate amidohydrolase (EC 3.5.1.9), no gene assigned.
- H2O + N-Formylkynurenine ⇌ Formate + H+ + L-Kynurenine in the cytosol. N-Formyl-L-kynurenine amidohydrolase (EC 3.5.1.9), no gene assigned.
- H2O + 5-Hydroxy-N-formylkynurenine ⇌ Formate + H+ + 5-Hydroxykynurenine in the cytosol. Aryl-formylamine amidohydrolase (EC 3.5.1.9), no gene assigned.
- H2O + NAD + Indoleacetaldehyde → NADH + 2 H+ + Indoleacetate in the cytosol. Indole-3-acetaldehyde:NAD+ oxidoreductase (EC 1.2.1.3), no gene assigned.
- 2 H2O + 3-Indoleacetonitrile ⇌ NH3 + Indoleacetate in the cytosol. 3-Indoleacetonitrile aminohydrolase (EC 3.5.5.1), no gene assigned.
- H2O + NAD + 5-Hydroxyindoleacetaldehyde → NADH + 2 H+ + 5-Hydroxyindoleacetate in the cytosol. 5-Hydroxyindoleacetaldehyde:NAD+ oxidoreductase (EC 1.2.1.3), no gene assigned.